Heme O biosynthesis in Pseudoduganella lutea

Class: Porphyrin-containing compound metabolism. Proteins placed by automatic annotation (unreviewed entries).

Sub-pathway: heme O from protoheme
Step 1 of 1: heme o synthase (EC 2.5.1.141). Genes: ctaB (EWM63_08365, A0A4V0Z3C7)
  heme b + (2E,6E)-farnesyl diphosphate + H2O = Fe(II)-heme o + diphosphate [RHEA:28070]
